Vesicle trafficking > post-Golgi trafficking > target membrane fusion > membrane fusion complexes > Qa-type SNARE components > SYP3-group component
Eucalyptus grandis, MapMan bin assignment (PLAZA 5.0)

Identifier: 22.3.5.1.1.3
Parent bin: Vesicle trafficking > post-Golgi trafficking > target membrane fusion > membrane fusion complexes > Qa-type SNARE components

Genes assigned to this bin (4):
- Eucgr.C02861
- Eucgr.C02867
- LOC104437729 (syntaxin-32)
- LOC104454383 (syntaxin-31)
